Sulfur metabolism in Zootermopsis nevadensis

Class: Energy metabolism. Proteins placed by automatic annotation (unreviewed entries).

Other members. Genes: L798_12133 (A0A067QUF8)
